MapMan bin: Coenzyme metabolism > chlorophyll metabolism > chlorophyll catabolism > chlorophyllase (CLH)
Species: Trifolium pratense
Database: MapMan bin assignment (PLAZA 5.0)
Identifier: 7.13.2.1
Parent bin: Coenzyme metabolism > chlorophyll metabolism > chlorophyll catabolism

Genes assigned to this bin (4):
- TPR.G19819
- TPR.G32760
- TPR.G29485
- TPR.G18666
